A KEGG organism pathway
Organism: Hymenobacter monticola (Prokaryotes > Bacteria > Bacteroidota > Hymenobacter)
The steps and any description are KEGG's general ones. This genome's genes are matched to them by orthology.

## Reaction sequence 1
(1) 5-Phospho-alpha-D-ribose 1-diphosphate + L-Glutamine => 5-Phosphoribosylamine. 5-Phosphoribosylamine + Diphosphate + L-Glutamate <=> L-Glutamine + 5-Phospho-alpha-D-ribose 1-diphosphate + H2O (R01072, EC 2.4.2.14). Catalysed by amidophosphoribosyltransferase: purF (MTP16_01130).
(2) 5-Phosphoribosylamine => 5'-Phosphoribosylglycinamide. ATP + 5-Phosphoribosylamine + Glycine <=> ADP + Orthophosphate + 5'-Phosphoribosylglycinamide (R04144, EC 6.3.4.13). Catalysed by phosphoribosylamine---glycine ligase: purD (MTP16_01140).
(3) 5'-Phosphoribosylglycinamide => 5'-Phosphoribosyl-N-formylglycinamide. 10-Formyltetrahydrofolate + 5'-Phosphoribosylglycinamide <=> Tetrahydrofolate + 5'-Phosphoribosyl-N-formylglycinamide (R04325, EC 2.1.2.2). Catalysed by phosphoribosylglycinamide formyltransferase 1: purN (MTP16_01135).
(4) 5'-Phosphoribosyl-N-formylglycinamide => 2-(Formamido)-N1-(5'-phosphoribosyl)acetamidine. ATP + 5'-Phosphoribosyl-N-formylglycinamide + L-Glutamine + H2O <=> ADP + Orthophosphate + 2-(Formamido)-N1-(5'-phosphoribosyl)acetamidine + L-Glutamate (R04463, EC 6.3.5.3). Catalysed by phosphoribosylformylglycinamidine synthase subunit PurQ / glutaminase: MTP16_01155; phosphoribosylformylglycinamidine synthase subunit PurSL: MTP16_01160.
(5) 2-(Formamido)-N1-(5'-phosphoribosyl)acetamidine => Aminoimidazole ribotide. ATP + 2-(Formamido)-N1-(5'-phosphoribosyl)acetamidine <=> ADP + Orthophosphate + Aminoimidazole ribotide (R04208, EC 6.3.3.1). Catalysed by phosphoribosylformylglycinamidine cyclo-ligase: MTP16_01125.
(6) Aminoimidazole ribotide => 5-Carboxyamino-1-(5-phospho-D-ribosyl)imidazole. ATP + Aminoimidazole ribotide + HCO3- <=> ADP + Orthophosphate + 5-Carboxyamino-1-(5-phospho-D-ribosyl)imidazole (R07404, EC 6.3.4.18). Catalysed by 5-(carboxyamino)imidazole ribonucleotide synthase: MTP16_11405.
(7) 5-Carboxyamino-1-(5-phospho-D-ribosyl)imidazole <=> 1-(5-Phospho-D-ribosyl)-5-amino-4-imidazolecarboxylate (R07405, EC 5.4.99.18). Catalysed by 5-(carboxyamino)imidazole ribonucleotide mutase: purE (MTP16_11400), purE (MTP16_15565).
(8) 1-(5-Phospho-D-ribosyl)-5-amino-4-imidazolecarboxylate <=> 1-(5'-Phosphoribosyl)-5-amino-4-(N-succinocarboxamide)-imidazole. ATP + 1-(5-Phospho-D-ribosyl)-5-amino-4-imidazolecarboxylate + L-Aspartate <=> ADP + Orthophosphate + 1-(5'-Phosphoribosyl)-5-amino-4-(N-succinocarboxamide)-imidazole (R04591, EC 6.3.2.6). Catalysed by phosphoribosylaminoimidazole-succinocarboxamide synthase: MTP16_01150.
(9) 1-(5'-Phosphoribosyl)-5-amino-4-(N-succinocarboxamide)-imidazole <=> 1-(5'-Phosphoribosyl)-5-amino-4-imidazolecarboxamide. 1-(5'-Phosphoribosyl)-5-amino-4-(N-succinocarboxamide)-imidazole <=> Fumarate + 1-(5'-Phosphoribosyl)-5-amino-4-imidazolecarboxamide (R04559, EC 4.3.2.2). Catalysed by adenylosuccinate lyase: purB (MTP16_21950).
(10) 1-(5'-Phosphoribosyl)-5-amino-4-imidazolecarboxamide => 1-(5'-Phosphoribosyl)-5-formamido-4-imidazolecarboxamide. 10-Formyltetrahydrofolate + 1-(5'-Phosphoribosyl)-5-amino-4-imidazolecarboxamide <=> Tetrahydrofolate + 1-(5'-Phosphoribosyl)-5-formamido-4-imidazolecarboxamide (R04560, EC 2.1.2.3). Catalysed by phosphoribosylaminoimidazolecarboxamide formyltransferase / IMP cyclohydrolase: purH (MTP16_09850).
(11) 1-(5'-Phosphoribosyl)-5-formamido-4-imidazolecarboxamide <=> IMP. IMP + H2O <=> 1-(5'-Phosphoribosyl)-5-formamido-4-imidazolecarboxamide (R01127, EC 3.5.4.10). Catalysed by phosphoribosylaminoimidazolecarboxamide formyltransferase / IMP cyclohydrolase: purH.

## Reaction sequence 2
(1) IMP => Xanthosine 5'-phosphate. IMP + NAD+ + H2O <=> Xanthosine 5'-phosphate + NADH + H+ (R01130, EC 1.1.1.205). Catalysed by IMP dehydrogenase: guaB (MTP16_03985).
(2) Xanthosine 5'-phosphate => GMP. ATP + Xanthosine 5'-phosphate + Ammonia <=> AMP + Diphosphate + GMP (R01230, EC 6.3.5.2). Catalysed by GMP synthase (glutamine-hydrolysing): guaA (MTP16_20380). Alternatively: ATP + Xanthosine 5'-phosphate + L-Glutamine + H2O <=> AMP + Diphosphate + GMP + L-Glutamate (R01231, EC 6.3.5.2). Catalysed by GMP synthase (glutamine-hydrolysing): guaA.
(3) GMP <=> GDP. ATP + GMP <=> ADP + GDP (R00332, EC 2.7.4.8). Catalysed by guanylate kinase: gmk (MTP16_02410).
(4) GDP <=> GTP. ATP + GDP <=> ADP + GTP (R00330, EC 2.7.4.6). Catalysed by nucleoside-diphosphate kinase: MTP16_09565.

## Reaction sequence 3
(1) IMP => N6-(1,2-Dicarboxyethyl)-AMP. GTP + IMP + L-Aspartate <=> GDP + Orthophosphate + N6-(1,2-Dicarboxyethyl)-AMP (R01135, EC 6.3.4.4). Catalysed by adenylosuccinate synthase: MTP16_22035.
(2) N6-(1,2-Dicarboxyethyl)-AMP => AMP. N6-(1,2-Dicarboxyethyl)-AMP <=> Fumarate + AMP (R01083, EC 4.3.2.2). Catalysed by adenylosuccinate lyase: purB.
(3) AMP <=> ADP. ATP + AMP <=> 2 ADP (R00127, EC 2.7.4.3). Catalysed by adenylate kinase: MTP16_12090.
(4) ADP <=> ATP. ATP + NDP <=> ADP + Nucleoside triphosphate (R00331, EC 2.7.4.6). Catalysed by nucleoside-diphosphate kinase: MTP16_09565.

## Reaction sequence 4
(1) ADP => dADP. dADP + Thioredoxin disulfide + H2O <=> Thioredoxin + ADP (R02017, EC 1.17.4.1). Catalysed by ribonucleoside-diphosphate reductase alpha chain: MTP16_07695; ribonucleoside-diphosphate reductase beta chain: MTP16_07675.
(2) dADP <=> dATP. ATP + dADP <=> ADP + dATP (R01137, EC 2.7.4.6). Catalysed by nucleoside-diphosphate kinase: MTP16_09565.
(3) New starting compound: GDP => dGDP. dGDP + Thioredoxin disulfide + H2O <=> GDP + Thioredoxin (R02019, EC 1.17.4.1). Catalysed by ribonucleoside-diphosphate reductase alpha chain: MTP16_07695; ribonucleoside-diphosphate reductase beta chain: MTP16_07675.
(4) dGDP <=> dGTP. ATP + dGDP <=> ADP + dGTP (R01857, EC 2.7.4.6). Catalysed by nucleoside-diphosphate kinase: MTP16_09565.
(5) New starting compound: CDP => dCDP. dCDP + Thioredoxin disulfide + H2O <=> Thioredoxin + CDP (R02024, EC 1.17.4.1). Catalysed by ribonucleoside-diphosphate reductase alpha chain: MTP16_07695; ribonucleoside-diphosphate reductase beta chain: MTP16_07675.
(6) dCDP => dCTP. ATP + dCDP <=> ADP + dCTP (R02326, EC 2.7.4.6). Catalysed by nucleoside-diphosphate kinase: MTP16_09565.
(7) New starting compound: UDP => dUDP. dUDP + Thioredoxin disulfide + H2O <=> Thioredoxin + UDP (R02018, EC 1.17.4.1). Catalysed by ribonucleoside-diphosphate reductase alpha chain: MTP16_07695; ribonucleoside-diphosphate reductase beta chain: MTP16_07675.
(8) dUDP => dUTP. ATP + dUDP <=> ADP + dUTP (R02331, EC 2.7.4.6). Catalysed by nucleoside-diphosphate kinase: MTP16_09565.

## Reaction sequence 5
(1) GMP => Guanosine. GMP + H2O <=> Guanosine + Orthophosphate (R01227, EC 3.1.3.5). Catalysed by 5'-nucleotidase: MTP16_23350; 5'/3'-nucleotidase: surE (MTP16_15625).
(2) Guanosine <=> Guanine. Guanosine + Orthophosphate <=> Guanine + alpha-D-Ribose 1-phosphate (R02147, EC 2.4.2.1). Catalysed by purine-nucleoside phosphorylase: MTP16_18430.
(3) Guanine => Xanthine. Guanine + H2O <=> Xanthine + Ammonia (R01676, EC 3.5.4.3). Catalysed by guanine deaminase: MTP16_11780.
(4) Xanthine => Urate. Xanthine + NAD+ + H2O <=> Urate + NADH + H+ (R02103, EC 1.17.1.4). Catalysed by xanthine dehydrogenase YagR molybdenum-binding subunit: MTP16_01270, MTP16_09125, MTP16_12355, MTP16_20665; xanthine dehydrogenase YagS FAD-binding subunit: MTP16_01265, MTP16_09130, MTP16_20660; xanthine dehydrogenase small subunit: MTP16_11775; xanthine dehydrogenase large subunit: MTP16_11765; xanthine dehydrogenase YagT iron-sulfur-binding subunit: MTP16_01260, MTP16_09135, MTP16_20655.

## Reaction sequence 6 (genes listed for only part of it)
(1) AMP => IMP. Reaction R00181. No gene is listed for this step.
(2) IMP => Inosine. IMP + H2O <=> Inosine + Orthophosphate (R01126, EC 3.1.3.5). Catalysed by 5'-nucleotidase: MTP16_23350; 5'/3'-nucleotidase: surE.
(3) From the substrate of step 1: AMP => Adenosine. AMP + H2O <=> Adenosine + Orthophosphate (R00183, EC 3.1.3.5). Catalysed by 5'-nucleotidase: MTP16_23350; 5'/3'-nucleotidase: surE.
(4) Adenosine => Inosine. Reaction R01560. No gene is listed for this step.
(5) Inosine <=> Hypoxanthine. Inosine + Orthophosphate <=> Hypoxanthine + alpha-D-Ribose 1-phosphate (R01863, EC 2.4.2.1). Catalysed by purine-nucleoside phosphorylase: MTP16_18430.
(6) Hypoxanthine => Xanthine. Hypoxanthine + NAD+ + H2O <=> Xanthine + NADH + H+ (R01768, EC 1.17.1.4). Catalysed by xanthine dehydrogenase YagR molybdenum-binding subunit: MTP16_01270, MTP16_09125, MTP16_12355, MTP16_20665; xanthine dehydrogenase YagS FAD-binding subunit: MTP16_01265, MTP16_09130, MTP16_20660; xanthine dehydrogenase small subunit: MTP16_11775; xanthine dehydrogenase large subunit: MTP16_11765; xanthine dehydrogenase YagT iron-sulfur-binding subunit: MTP16_01260, MTP16_09135, MTP16_20655.
(7) Xanthine => Urate. Reaction R02103 (MTP16_01270, MTP16_09125, MTP16_12355, MTP16_20665, MTP16_01265, MTP16_09130, MTP16_20660, MTP16_11775, MTP16_11765, MTP16_01260, MTP16_09135, MTP16_20655), as in step 4 of reaction sequence 5.

## Reaction sequence 7 (genes listed for only part of it)
(1) Xanthine => Urate. Reaction R02103 (MTP16_01270, MTP16_09125, MTP16_12355, MTP16_20665, MTP16_01265, MTP16_09130, MTP16_20660, MTP16_11775, MTP16_11765, MTP16_01260, MTP16_09135, MTP16_20655), as in step 4 of reaction sequence 5.
(2) Urate => 5-Hydroxyisourate. Reaction R02106 or R09514. No gene is listed for this step.
(3) 5-Hydroxyisourate => 5-Hydroxy-2-oxo-4-ureido-2,5-dihydro-1H-imidazole-5-carboxylate. 5-Hydroxyisourate + H2O <=> 5-Hydroxy-2-oxo-4-ureido-2,5-dihydro-1H-imidazole-5-carboxylate (R06601, EC 3.5.2.17). Catalysed by 5-hydroxyisourate hydrolase: uraH (MTP16_11725).
(4) 5-Hydroxy-2-oxo-4-ureido-2,5-dihydro-1H-imidazole-5-carboxylate => (S)-Allantoin. 5-Hydroxy-2-oxo-4-ureido-2,5-dihydro-1H-imidazole-5-carboxylate <=> (S)-Allantoin + CO2 (R06604, EC 4.1.1.97). Catalysed by 2-oxo-4-hydroxy-4-carboxy-5-ureidoimidazoline decarboxylase: uraD (MTP16_11720).
(5) (S)-Allantoin <=> Allantoate. (S)-Allantoin + H2O <=> Allantoate (R02425, EC 3.5.2.5). Catalysed by allantoinase: allB (MTP16_11700).
(6) Allantoate <=> Urea. Reaction R02422. No gene is listed for this step.

## Further reactions
D-Ribose 5-phosphate => 5-Phospho-alpha-D-ribose 1-diphosphate. ATP + D-Ribose 5-phosphate <=> AMP + 5-Phospho-alpha-D-ribose 1-diphosphate (R01049, EC 2.7.6.1). Catalysed by ribose-phosphate pyrophosphokinase: MTP16_11325.
AMP => Adenine. AMP + H2O <=> Adenine + D-Ribose 5-phosphate (R00182, EC 3.2.2.4). Catalysed by AMP nucleosidase: MTP16_16555.
Adenine => Hypoxanthine. Adenine + H2O <=> Hypoxanthine + Ammonia (R01244, EC 3.5.4.2). Catalysed by adenine deaminase: ade (MTP16_10605).
Hypoxanthine => IMP. IMP + Diphosphate <=> Hypoxanthine + 5-Phospho-alpha-D-ribose 1-diphosphate (R01132, EC 2.4.2.8). Catalysed by hypoxanthine phosphoribosyltransferase: MTP16_12085.
Adenine <=> Deoxyadenosine. Deoxyadenosine + Orthophosphate <=> Adenine + 2-Deoxy-D-ribose 1-phosphate (R02557, EC 2.4.2.1). Catalysed by purine-nucleoside phosphorylase: MTP16_18430.
Deoxyadenosine => dAMP. ATP + Deoxyadenosine <=> ADP + dAMP (R02089, EC 2.7.1.76). Catalysed by deoxyadenosine/deoxycytidine kinase: MTP16_12740.
dAMP <=> dADP. ATP + dAMP <=> ADP + dADP (R01547, EC 2.7.4.3). Catalysed by adenylate kinase: MTP16_12090.
dAMP <=> Deoxyadenosine. dAMP + H2O <=> Deoxyadenosine + Orthophosphate (R02088, EC 3.1.3.5). Catalysed by 5'-nucleotidase: MTP16_23350; 5'/3'-nucleotidase: surE.
Deoxyinosine <=> Hypoxanthine. Deoxyinosine + Orthophosphate <=> Hypoxanthine + 2-Deoxy-D-ribose 1-phosphate (R02748, EC 2.4.2.1). Catalysed by purine-nucleoside phosphorylase: MTP16_18430.
Adenosine <=> Adenine. Adenosine + Orthophosphate <=> Adenine + alpha-D-Ribose 1-phosphate (R01561, EC 2.4.2.1). Catalysed by purine-nucleoside phosphorylase: MTP16_18430.
Xanthine => Xanthosine 5'-phosphate. Xanthosine 5'-phosphate + Diphosphate <=> Xanthine + 5-Phospho-alpha-D-ribose 1-diphosphate (R02142, EC 2.4.2.8). Catalysed by hypoxanthine phosphoribosyltransferase: MTP16_12085.
Xanthosine 5'-phosphate => Xanthosine. Xanthosine 5'-phosphate + H2O <=> Xanthosine + Orthophosphate (R02719, EC 3.1.3.5). Catalysed by 5'-nucleotidase: MTP16_23350; 5'/3'-nucleotidase: surE.
Xanthosine <=> Xanthine. Xanthosine + Orthophosphate <=> Xanthine + alpha-D-Ribose 1-phosphate (R02297, EC 2.4.2.1). Catalysed by purine-nucleoside phosphorylase: MTP16_18430.
Allantoate => (S)-Ureidoglycine. Allantoate + H2O <=> (S)-Ureidoglycine + Ammonia + CO2 (R02423, EC 3.5.3.9). Catalysed by allantoate deiminase: MTP16_11705.
(S)-Ureidoglycine => (S)-Ureidoglycolate. (S)-Ureidoglycine + H2O <=> (S)-Ureidoglycolate + Ammonia (R05554, EC 3.5.3.26). Catalysed by (S)-ureidoglycine aminohydrolase: allE (MTP16_11710).
Urea => HCO3- + Ammonia. Urea + 2 H2O <=> HCO3- + 2 Ammonia (R13420, EC 3.5.1.5). Catalysed by urease subunit alpha: ureC (MTP16_00050); urease subunit gamma/beta: MTP16_00060.
ATP => 3',5'-Cyclic AMP. ATP <=> 3',5'-Cyclic AMP + Diphosphate (R00089, EC 4.6.1.1). Catalysed by adenylate cyclase: MTP16_03590, MTP16_15815, MTP16_24005.
3',5'-Cyclic AMP => AMP. 3',5'-Cyclic AMP + H2O <=> AMP (R00191, EC 3.1.4.53). Catalysed by 3',5'-cyclic-AMP phosphodiesterase: MTP16_00805.
Guanine => GMP. GMP + Diphosphate <=> Guanine + 5-Phospho-alpha-D-ribose 1-diphosphate (R01229, EC 2.4.2.8). Catalysed by hypoxanthine phosphoribosyltransferase: MTP16_12085.
dGTP => dGMP. dGTP + H2O <=> dGMP + Diphosphate (R01855, EC 3.6.1.-). Catalysed by XTP/dITP diphosphohydrolase: rdgB (MTP16_03765).
dGMP <=> Deoxyguanosine. dGMP + H2O <=> Deoxyguanosine + Orthophosphate (R01968, EC 3.1.3.5). Catalysed by 5'-nucleotidase: MTP16_23350; 5'/3'-nucleotidase: surE.
dGMP <=> dGDP. ATP + dGMP <=> ADP + dGDP (R02090, EC 2.7.4.8). Catalysed by guanylate kinase: gmk.
N6-Succino-2-amino-2'-deoxyadenylate => dZMP. N6-Succino-2-amino-2'-deoxyadenylate <=> dZMP + Fumarate (R12851, EC 4.3.2.2). Catalysed by adenylosuccinate lyase: purB.
dZMP => dZDP. dZMP + ATP <=> dZDP + ADP (R12852, EC 2.7.4.8). Catalysed by guanylate kinase: gmk.
dZDP => dZTP. dZDP + ATP <=> dZTP + ADP (R12853, EC 2.7.4.6). Catalysed by nucleoside-diphosphate kinase: MTP16_09565.
Deoxyguanosine <=> Guanine. Deoxyguanosine + Orthophosphate <=> Guanine + 2-Deoxy-D-ribose 1-phosphate (R01969, EC 2.4.2.1). Catalysed by purine-nucleoside phosphorylase: MTP16_18430.
dGTP => Deoxyguanosine. dGTP + H2O <=> Deoxyguanosine + Triphosphate (R01856, EC 3.1.5.1). Catalysed by dGTPase: dgt (MTP16_20370).
GTP => Guanosine 3'-diphosphate 5'-triphosphate. ATP + GTP <=> AMP + Guanosine 3'-diphosphate 5'-triphosphate (R00429, EC 2.7.6.5). Catalysed by GTP diphosphokinase / guanosine-3',5'-bis(diphosphate) 3'-diphosphatase: MTP16_22055.
Guanosine 3'-diphosphate 5'-triphosphate <=> Guanosine 3',5'-bis(diphosphate). Guanosine 3'-diphosphate 5'-triphosphate + H2O <=> Guanosine 3',5'-bis(diphosphate) + Orthophosphate (R03409, EC 3.6.1.11, 3.6.1.40). Catalysed by exopolyphosphatase / guanosine-5'-triphosphate,3'-diphosphate pyrophosphatase: MTP16_02005, MTP16_19930.
Guanosine 3',5'-bis(diphosphate) <=> GDP. Guanosine 3',5'-bis(diphosphate) + H2O <=> GDP + Diphosphate (R00336, EC 3.1.7.2). Catalysed by GTP diphosphokinase / guanosine-3',5'-bis(diphosphate) 3'-diphosphatase: MTP16_22055.
GTP => 3',5'-Cyclic GMP. GTP <=> 3',5'-Cyclic GMP + Diphosphate (R00434, EC 4.6.1.1). Catalysed by adenylate cyclase: MTP16_03590, MTP16_15815, MTP16_24005.
IDP <=> ITP. ATP + IDP <=> ADP + ITP (R00722, EC 2.7.4.6). Catalysed by nucleoside-diphosphate kinase: MTP16_09565.
ITP => IMP. ITP + H2O <=> IMP + Diphosphate (R00720, EC 3.6.1.66). Catalysed by XTP/dITP diphosphohydrolase: rdgB.
alpha-D-Ribose 1-phosphate <=> D-Ribose 5-phosphate (R01057, EC 5.4.2.2). Catalysed by phosphoglucomutase: MTP16_20980.
XTP => Xanthosine 5'-phosphate. XTP + H2O <=> Xanthosine 5'-phosphate + Diphosphate (R02720, EC 3.6.1.66). Catalysed by XTP/dITP diphosphohydrolase: rdgB.
dIDP <=> dITP. ATP + dIDP <=> ADP + dITP (R03530, EC 2.7.4.6). Catalysed by nucleoside-diphosphate kinase: MTP16_09565.
dITP => 2'-Deoxyinosine 5'-phosphate. dITP + H2O <=> 2'-Deoxyinosine 5'-phosphate + Diphosphate (R03531, EC 3.6.1.66). Catalysed by XTP/dITP diphosphohydrolase: rdgB.
3'-AMP => Adenosine. 3'-AMP + H2O <=> Adenosine + Orthophosphate (R01562, EC 3.1.3.6). Catalysed by 5'/3'-nucleotidase: surE.
Guanosine 3'-phosphate => Guanosine. Guanosine 3'-phosphate + H2O <=> Guanosine + Orthophosphate (R02148, EC 3.1.3.6). Catalysed by 5'/3'-nucleotidase: surE.

This pathway is Purine metabolism - Hymenobacter monticola.
KEGG pathway hmt00230
Class: Metabolism > Nucleotide metabolism

## Modules complete in this genome
De novo purine biosynthesis, PRPP + glutamine => IMP (M00048)
Adenine ribonucleotide biosynthesis, IMP => ADP,ATP (M00049)
Guanine ribonucleotide biosynthesis, IMP => GDP,GTP (M00050)
Deoxyribonucleotide biosynthesis, ADP/GDP/CDP/UDP => dATP/dGTP/dCTP/dUTP (M00053)
PRPP biosynthesis, ribose-5P => PRPP (M00005)
Guanine ribonucleotide degradation, GMP => Urate (M00959)
